Murein Recycling in Desulfobacterium vacuolatum DSM 3385
Subsystem of EMBL GEMs Desulfobacterium vacuolatum DSM 3385, a genome-scale metabolic model of Desulfobacterium vacuolatum DSM 3385. It holds 31 reactions and 17 genes.
The model file names no subsystems; reactions are grouped by the subsystem or pathway that their identifiers have in BiGG, VMH, KEGG or MetaCyc, so a group may be only a fragment of its pathway.

reaction | equation | compartment | EC | gene rule | PMID
MDDEP3pp: Murein D,D-endopeptidase (murein5px4p) (periplasm) | H2O + Two disacharide linked murein units, pentapeptide crosslinked tetrapeptide (A2pm->D-ala) (middle of chain) → Two linked disacharide pentapeptide and tetrapeptide murein units (uncrosslinked, middle of chain) | periplasm | - | WP_084066859.1 or WP_084071625.1 | -
MDDEP4pp: Murein D,D-endopeptidase (murein4px4px4p) (periplasm) | H2O + Three disacharide linked murein units (tetrapeptide crosslinked tetrapeptide (A2pm->D-ala) & tetrapeptide corsslinked tetrapeptide (A2pm->D-ala)) (middle of chain) → Three disacharide linked murein units (tetrapeptide crosslinked tetrapeptide (A2pm->D-ala), one uncrosslinked tetrapaptide) (middle of chain) | periplasm | - | WP_084066859.1 or WP_084071625.1 | -
MLTGY4pp: Murein lytic transglycosylase (murein4px4p4p) (periplasm) | Three disacharide linked murein units (tetrapeptide crosslinked tetrapeptide (A2pm->D-ala), one uncrosslinked tetrapaptide) (middle of chain) → N-Acetyl-D-glucosamine(anhydrous)N-Acetylmuramyl-tetrapeptide + Two disacharide linked murein units, tetrapeptide corsslinked tetrapeptide (A2pm->D-ala) (middle of chain) | periplasm | - | WP_084066408.1 or WP_084067375.1 or WP_084067440.1 or WP_084067798.1 or WP_084069250.1 | -
AGM4PApp: N-Acetyl-D-glucosamine(anhydrous)N-Acetylmuramyl-tetrapeptide amidase (periplasm) | N-Acetyl-D-glucosamine(anhydrous)N-Acetylmuramyl-tetrapeptide + H2O → L-alanine-D-glutamate-meso-2,6-diaminoheptanedioate-D-alanine + N-Acetyl-D-glucosamine(anhydrous)N-Acetylmuramic acid | periplasm | - | WP_084070032.1 or WP_084071478.1 | -
4PEPTabcpp: Tetrapeptide (LalaDgluMdapDala) transport via ABC system (periplasm) | ATP [cytosol] + H2O [cytosol] + L-alanine-D-glutamate-meso-2,6-diaminoheptanedioate-D-alanine [periplasm] → L-alanine-D-glutamate-meso-2,6-diaminoheptanedioate-D-alanine [cytosol] + ADP [cytosol] + H+ [cytosol] + Phosphate [cytosol] | several | - | - | -
4PCP: Tetrapeptide L,D-carboxypeptidase | L-alanine-D-glutamate-meso-2,6-diaminoheptanedioate-D-alanine + H2O → L-alanine-D-glutamate-meso-2,6-diaminoheptanedioate + D-Alanine | cytosol | - | WP_084066714.1 | -
UM3PL: UDP-N-acetylmuramate:L-alanyl-gamma-D-glutamyl-meso-diaminopimelate ligase | L-alanine-D-glutamate-meso-2,6-diaminoheptanedioate + ATP + UDP-N-acetylmuramate → ADP + H+ + Phosphate + UDP-N-acetylmuramoyl-L-alanyl-D-gamma-glutamyl-meso-2,6-diaminopimelate | cytosol | - | WP_084068381.1 | -
UM4PL: UDP-N-acetylmuramate:L-alanyl-gamma-D-glutamyl-meso-diaminopimelate-D-alanine ligase | L-alanine-D-glutamate-meso-2,6-diaminoheptanedioate-D-alanine + ATP + UDP-N-acetylmuramate → ADP + H+ + Phosphate + UDP-N-acetylmuramoyl-L-alanyl-D-gamma-glutamyl-meso-2,6-diaminopimelate-D-alanine | cytosol | - | WP_084068381.1 | -
UM4PCP: UDP-N-acetylmuramoyl-L-alanyl-D-gamma-glutamyl-meso-2,6-diaminopimelate-D-alanine L,D-carboxypeptidase | H2O + UDP-N-acetylmuramoyl-L-alanyl-D-gamma-glutamyl-meso-2,6-diaminopimelate-D-alanine → D-Alanine + UDP-N-acetylmuramoyl-L-alanyl-D-gamma-glutamyl-meso-2,6-diaminopimelate | cytosol | - | WP_084066714.1 | -
AGMt2pp: GlcNAc-anhMurNAc transport in via proton symport (periplasm) | N-Acetyl-D-glucosamine(anhydrous)N-Acetylmuramic acid [periplasm] + H+ [periplasm] → N-Acetyl-D-glucosamine(anhydrous)N-Acetylmuramic acid [cytosol] + H+ [cytosol] | several | - | WP_084069828.1 | -
AGMH: N-Acetyl-D-glucosamine(anhydrous)N-Acetylmuramyl beta -1,4-N-acetylglucosaminidase | N-Acetyl-D-glucosamine(anhydrous)N-Acetylmuramic acid + H2O → N-Acetyl-D-glucosamine + 1,6-anhydrous-N-Acetylmuramate | cytosol | - | WP_084071190.1 | -
ACGAMK: N-acetylglucosamine kinase | N-Acetyl-D-glucosamine + ATP → N-Acetyl-D-glucosamine 6-phosphate + ADP + H+ | cytosol | 2.7.1.59 | - | -
ANHMK: 1,6-anhydrous-N-Acetylmuramate kinase | 1,6-anhydrous-N-Acetylmuramate + ATP + H2O → N-acetylmuramate 6-phosphate + ADP + H+ | cytosol | - | - | -
AGM4Pt2pp: GlcNAc-anhMurNAc tetrapeptide transport in via proton symport (periplasm) | N-Acetyl-D-glucosamine(anhydrous)N-Acetylmuramyl-tetrapeptide [periplasm] + H+ [periplasm] → N-Acetyl-D-glucosamine(anhydrous)N-Acetylmuramyl-tetrapeptide [cytosol] + H+ [cytosol] | several | - | WP_084069828.1 | -
AGM4PA: N-Acetyl-D-glucosamine(anhydrous)N-Acetylmuramyl-tetrapeptide amidase | N-Acetyl-D-glucosamine(anhydrous)N-Acetylmuramyl-tetrapeptide + H2O → L-alanine-D-glutamate-meso-2,6-diaminoheptanedioate-D-alanine + N-Acetyl-D-glucosamine(anhydrous)N-Acetylmuramic acid | cytosol | - | WP_084070032.1 or WP_084071478.1 | -
AGM4PCP: N-Acetyl-D-glucosamine(anhydrous)N-Acetylmuramyl-tetrapeptide L,D-carboxypeptidase | N-Acetyl-D-glucosamine(anhydrous)N-Acetylmuramyl-tetrapeptide + H2O → D-Alanine + N-Acetyl-D-glucosamine(anhydrous)N-Acetylmuramyl-tripeptide | cytosol | - | WP_084066714.1 | -
AGM3PA: N-Acetyl-D-glucosamine(anhydrous)N-Acetylmuramyl-tripeptide amidase | N-Acetyl-D-glucosamine(anhydrous)N-Acetylmuramyl-tripeptide + H2O → L-alanine-D-glutamate-meso-2,6-diaminoheptanedioate + N-Acetyl-D-glucosamine(anhydrous)N-Acetylmuramic acid | cytosol | - | WP_084070032.1 or WP_084071478.1 | -
AGM3PH: N-Acetyl-D-glucosamine(anhydrous)N-Acetylmuramyl-tripeptide beta -1,4-N-acetylglucosaminidase | N-Acetyl-D-glucosamine(anhydrous)N-Acetylmuramyl-tripeptide + H2O → N-Acetyl-D-glucosamine + 1,6-anhydrous-N-Acetylmuramyl-tripeptide | cytosol | - | WP_084071190.1 | -
AM3PA: Anhydrous-N-Acetylmuramyl-tripeptide amidase | 1,6-anhydrous-N-Acetylmuramyl-tripeptide + H2O → L-alanine-D-glutamate-meso-2,6-diaminoheptanedioate + 1,6-anhydrous-N-Acetylmuramate | cytosol | - | WP_084070032.1 or WP_084071478.1 | -
AGM4PH: N-Acetyl-D-glucosamine(anhydrous)N-Acetylmuramyl-tetrapeptide beta -1,4-N-acetylglucosaminidase | N-Acetyl-D-glucosamine(anhydrous)N-Acetylmuramyl-tetrapeptide + H2O → N-Acetyl-D-glucosamine + 1,6-anhydrous-N-Acetylmuramyl-tetrapeptide | cytosol | - | WP_084071190.1 | -
AM4PA: Anhydrous-N-Acetylmuramyl-tetrapeptide amidase | 1,6-anhydrous-N-Acetylmuramyl-tetrapeptide + H2O → L-alanine-D-glutamate-meso-2,6-diaminoheptanedioate-D-alanine + 1,6-anhydrous-N-Acetylmuramate | cytosol | - | WP_084070032.1 or WP_084071478.1 | -
AM4PCP: Anhydrous-N-Acetylmuramyl-tetrapeptide L,D-carboxypeptidase | 1,6-anhydrous-N-Acetylmuramyl-tetrapeptide + H2O → D-Alanine + 1,6-anhydrous-N-Acetylmuramyl-tripeptide | cytosol | - | WP_084066714.1 | -
MDDEP1pp: Murein D,D-endopeptidase (murein4px4p) (periplasm) | H2O + Two disacharide linked murein units, tetrapeptide corsslinked tetrapeptide (A2pm->D-ala) (middle of chain) → Two linked disacharide tetrapeptide murein units (uncrosslinked, middle of chain) | periplasm | - | WP_084066859.1 or WP_084071625.1 | -
MLTGY1pp: Murein lytic transglycosylase (murein4p4p) (periplasm) | Two linked disacharide tetrapeptide murein units (uncrosslinked, middle of chain) → 2 N-Acetyl-D-glucosamine(anhydrous)N-Acetylmuramyl-tetrapeptide | periplasm | - | WP_084066408.1 or WP_084067375.1 or WP_084067440.1 or WP_084067798.1 or WP_084069250.1 | -
MLDEP1pp: Murein L,D-endopeptidase (murein3px3p) (periplasm) | H2O + Two disacharide linked murein units, tripeptide crosslinked tripeptide (A2pm->A2pm) (middle of chain) → Two linked disacharide tripeptide murein units (uncrosslinked, middle of chain) | periplasm | - | WP_084066681.1 or WP_084068334.1 or WP_084069789.1 or WP_084071206.1 | -
MLTGY3pp: Murein lytic transglycosylase (murein3p3p) (periplasm) | Two linked disacharide tripeptide murein units (uncrosslinked, middle of chain) → 2 N-Acetyl-D-glucosamine(anhydrous)N-Acetylmuramyl-tripeptide | periplasm | - | WP_084066408.1 or WP_084067375.1 or WP_084067440.1 or WP_084067798.1 or WP_084069250.1 | -
AGM3PApp: N-Acetyl-D-glucosamine(anhydrous)N-Acetylmuramyl-tripeptide amidase (periplasm) | N-Acetyl-D-glucosamine(anhydrous)N-Acetylmuramyl-tripeptide + H2O → L-alanine-D-glutamate-meso-2,6-diaminoheptanedioate + N-Acetyl-D-glucosamine(anhydrous)N-Acetylmuramic acid | periplasm | - | WP_084070032.1 or WP_084071478.1 | -
3PEPTabcpp: Tripeptide (LalaDgluMdap) transport via ABC system (periplasm) | ATP [cytosol] + H2O [cytosol] + L-alanine-D-glutamate-meso-2,6-diaminoheptanedioate [periplasm] → L-alanine-D-glutamate-meso-2,6-diaminoheptanedioate [cytosol] + ADP [cytosol] + H+ [cytosol] + Phosphate [cytosol] | several | - | - | -
AGM3Pt2pp: GlcNAc-anhMurNAc tripeptide transport in via proton symport (periplasm) | N-Acetyl-D-glucosamine(anhydrous)N-Acetylmuramyl-tripeptide [periplasm] + H+ [periplasm] → N-Acetyl-D-glucosamine(anhydrous)N-Acetylmuramyl-tripeptide [cytosol] + H+ [cytosol] | several | - | WP_084069828.1 | -
MLDEP2pp: Murein L,D-endopeptidase (murein5px3p) (periplasm) | H2O + Two disacharide linked murein units, pentapeptide corsslinked tripeptide (A2pm->A2pm) (middle of chain) → Two linked disacharide pentapeptide and tripeptide murein units (uncrosslinked, middle of chain) | periplasm | - | WP_084066681.1 or WP_084068334.1 or WP_084069789.1 or WP_084071206.1 | -
MLTGY2pp: Murein lytic transglycosylase (murein4p3p) (periplasm) | Two linked disacharide tetrapeptide and tripeptide murein units (uncrosslinked, middle of chain) → N-Acetyl-D-glucosamine(anhydrous)N-Acetylmuramyl-tripeptide + N-Acetyl-D-glucosamine(anhydrous)N-Acetylmuramyl-tetrapeptide | periplasm | - | WP_084066408.1 or WP_084067375.1 or WP_084067440.1 or WP_084067798.1 or WP_084069250.1 | -